MapMan bin: Secondary metabolism > terpenoids > carotenoid biosynthesis > carotenes
Species: Lonicera japonica
Database: MapMan bin assignment (PLAZA 5.0)
Identifier: 9.1.6.1
Parent bin: Secondary metabolism > terpenoids > carotenoid biosynthesis
Child terms with annotated genes: Secondary metabolism > terpenoids > carotenoid biosynthesis > carotenes > phytoene synthase (PSY) (5); Secondary metabolism > terpenoids > carotenoid biosynthesis > carotenes > phytoene desaturase (PDS) (1); Secondary metabolism > terpenoids > carotenoid biosynthesis > carotenes > zeta-carotene isomerase (Z-ISO) (2); Secondary metabolism > terpenoids > carotenoid biosynthesis > carotenes > zeta-carotene desaturase (ZDS) (2); Secondary metabolism > terpenoids > carotenoid biosynthesis > carotenes > lycopene beta cyclase (LCY-b) (2); Secondary metabolism > terpenoids > carotenoid biosynthesis > carotenes > carotenoid isomerase (CrtISO) (1)

Secondary metabolism > terpenoids > carotenoid biosynthesis > carotenes > phytoene synthase (PSY) (5):
Lj2A718G15 Lj2C511G6 Lj2C707G6 Lj4C251T7 Lj8C97G11

Secondary metabolism > terpenoids > carotenoid biosynthesis > carotenes > phytoene desaturase (PDS) (1):
- Lj9A539T91

Secondary metabolism > terpenoids > carotenoid biosynthesis > carotenes > zeta-carotene isomerase (Z-ISO) (2):
- Lj3A357T51
- Lj3A376T54

Secondary metabolism > terpenoids > carotenoid biosynthesis > carotenes > zeta-carotene desaturase (ZDS) (2):
Lj9A666T47 Lj9A669T11

Secondary metabolism > terpenoids > carotenoid biosynthesis > carotenes > lycopene beta cyclase (LCY-b) (2):
- Lj1P256T46
- Lj2P394T25

Secondary metabolism > terpenoids > carotenoid biosynthesis > carotenes > carotenoid isomerase (CrtISO) (1):
Lj1A1059G39
